IMP biosynthesis via salvage pathway in Acinetobacter pseudolwoffii

Class: Purine metabolism. Proteins placed by automatic annotation (unreviewed entries).

Sub-pathway: IMP from hypoxanthine
Step 1 of 1: hypoxanthine phosphoribosyltransferase (EC 2.4.2.8). Genes: F906_02641 (N9KMM0)
  GMP + diphosphate = guanine + 5-phospho-alpha-D-ribose 1-diphosphate [RHEA:25424]
  IMP + diphosphate = hypoxanthine + 5-phospho-alpha-D-ribose 1-diphosphate [RHEA:17973]
